RNA biosynthesis > DNA-dependent RNA polymerase (Pol) complexes > Pol I-V shared regulatory components > subunit 3
Tripterygium wilfordii, MapMan bin assignment (PLAZA 5.0)

Identifier: 15.1.6.1
Parent bin: RNA biosynthesis > DNA-dependent RNA polymerase (Pol) complexes > Pol I-V shared regulatory components

Genes assigned to this bin (2):
- TWI79G1683
- TWI31G0147
